Regulon: Araha.0550s0009 targets
Species: Arabidopsis halleri
Database: PlantRegMap
Method: promoter scan with the factor's binding motif, no further support

Genes with the motif in their promoter (102):
Araha.60079s0002, Araha.12397s0009, Araha.1744s0015, Araha.27116s0002, Araha.4168s0019, Araha.24198s0001, Araha.34729s0003, Araha.23752s0003, Araha.3613s0001, Araha.14221s0001, Araha.46505s0001, Araha.2773s0010, Araha.2474s0010, Araha.30462s0001, Araha.8175s0003, Araha.14972s0003, Araha.27996s0005, Araha.11325s0009, Araha.6196s0009, Araha.6734s0001, Araha.2109s0001, Araha.5199s0001, Araha.1089s0001, Araha.64085s0001, Araha.7747s0004,
Araha.21478s0006, Araha.8126s0002, Araha.4965s0001, Araha.4024s0015, Araha.1122s0006, Araha.0298s0003, Araha.67809s0002, Araha.4507s0002, Araha.28226s0001, Araha.4507s0003, Araha.50979s0001, Araha.15603s0001, Araha.33728s0002, Araha.33615s0003, Araha.34097s0001, Araha.37046s0001, Araha.2296s0003, Araha.1643s0001, Araha.27173s0006, Araha.11582s0002, Araha.17825s0003, Araha.0138s0026, Araha.2867s0005, Araha.1541s0003, Araha.26347s0002,
Araha.5396s0006, Araha.18750s0004, Araha.4462s0002, Araha.3111s0009, Araha.16824s0001, Araha.11532s0002, Araha.3147s0013, Araha.12798s0009, Araha.8755s0006, Araha.3597s0010, Araha.18757s0001, Araha.11582s0001, Araha.4996s0015, Araha.2541s0004, Araha.3597s0009, Araha.0650s0007, Araha.17613s0009, Araha.3362s0026, Araha.6790s0003, Araha.16488s0004, Araha.2214s0021, Araha.31151s0001, Araha.15726s0002, Araha.11433s0002, Araha.12215s0008,
Araha.2499s0007, Araha.7747s0005, Araha.4194s0007, Araha.8919s0005, Araha.4168s0020, Araha.35534s0001, Araha.3367s0001, Araha.2190s0003, Araha.0632s0016, Araha.30503s0001, Araha.3931s0006, Araha.19643s0001, Araha.6929s0003, Araha.37449s0002, Araha.0395s0003, Araha.2490s0003, Araha.17825s0004, Araha.10683s0003, Araha.2596s0002, Araha.0152s0004, Araha.26827s0001, Araha.2103s0003, Araha.18960s0001, Araha.2112s0004, Araha.10949s0001,
Araha.28913s0001, Araha.0138s0025
